MapMan bin: Protein modification > phosphorylation > CAMK protein kinase superfamily > SNF1-related SnRK1 kinase complex > regulatory subunit betagamma
Species: Actinidia chinensis
Database: MapMan bin assignment (PLAZA 5.0)
Identifier: 18.4.5.1.4
Parent bin: Protein modification > phosphorylation > CAMK protein kinase superfamily > SNF1-related SnRK1 kinase complex

Genes assigned to this bin (4):
Actinidia01462, Actinidia08915, Actinidia23651, Actinidia40250
